Selenocysteinyl-tRNA(Sec) biosynthesis in Pycnococcus provasolii

Class: Aminoacyl-tRNA biosynthesis. Proteins placed by automatic annotation (unreviewed entries).

Sub-pathway: selenocysteinyl-tRNA(Sec) from L-seryl-tRNA(Sec) (archaeal/eukaryal route)
Step 2 of 2: O-phospho-L-seryl-tRNA(Sec):L-selenocysteinyl-tRNA synthase (EC 2.9.1.2). Genes: PPROV_000787700 (A0A830HTS4)
  O-phospho-L-seryl-tRNA(Sec) + selenophosphate + H2O = L-selenocysteinyl-tRNA(Sec) + 2 phosphate [RHEA:25041]
